# Biotin metabolism - Pseudomonas hamedanensis
KEGG pathway phv00780
Organism: Pseudomonas hamedanensis (Prokaryotes > Bacteria > other Gammaproteobacteria > Pseudomonas)
Genes are placed on KEGG's reference pathway by orthology. The organism may not use every step.
Only part of this genome's gene assignments is listed here.
Class: Metabolism > Metabolism of cofactors and vitamins

Biotin (vitamin H or vitamin B7) is the essential cofactor of biotin-dependent carboxylases, such as pyruvate carboxylase and acetyl-CoA carboxylase. Mammals cannot synthesize biotin, while in bacteria, fungi, and plants it is synthesized from pimelate thioester through different pathways. In E. coli and many organisms, pimelate thioester is derived from malonyl-ACP. The pathway starts with the methylation to malonyl-ACP methyl ester, followed by the fatty acid chain elongation cycle to form pimeloyl-ACP methyl ester, which is then demethylated to form pimeloyl-ACP. Pimeloyl-ACP is converted to biotin through the final four steps in the biotin bicyclic ring assembly, which are conserved among biotin-producing organisms. In B. subtilis, biotin is derived from pimeloyl-ACP formed by oxidative cleavage of long-chain acyl-ACPs. Some bacteria synthesize biotin from pimeloyl-CoA derived from pimelate. Biotin is covalently attached to biotin-dependent carboxylase by biotin protein ligase, also known as holocarboxylase synthase in mammals, to form an active holocarboxylase. After degradation of the biotinylated carboxylase into biocytin, it is further degraded by biotinidase to release free biotin, which is recycled in holocarboxylase synthesis. Biotin is catabolized by beta-oxidation of the valeric acid side chain or oxidation of sulfur in the heterocyclic ring.

## Pimeloyl-ACP biosynthesis, BioC-BioH pathway, malonyl-ACP => pimeloyl-ACP (module M00572, complete in this genome)
Step 1: Malonyl-[acyl-carrier protein] => Malonyl-[acp] methyl ester. S-Adenosyl-L-methionine + Malonyl-[acyl-carrier protein] <=> S-Adenosyl-L-homocysteine + Malonyl-[acp] methyl ester (R09543, EC 2.1.1.197). Catalysed by malonyl-CoA O-methyltransferase: bioC (HU739_026625).
Step 2: Malonyl-[acp] methyl ester => 3-Ketoglutaryl-[acp] methyl ester. Malonyl-[acp] methyl ester + Malonyl-[acyl-carrier protein] <=> 3-Ketoglutaryl-[acp] methyl ester + CO2 + Acyl-carrier protein (R10115, EC 2.3.1.179, 2.3.1.41). Catalysed by 3-oxoacyl-[acyl-carrier-protein] synthase I: HU739_015430, fabB (HU739_021700); 3-oxoacyl-[acyl-carrier-protein] synthase II: HU739_015445, fabF (HU739_020835), fabF (HU739_021375).
Step 3: 3-Ketoglutaryl-[acp] methyl ester => 3-Hydroxyglutaryl-[acp] methyl ester. 3-Ketoglutaryl-[acp] methyl ester + NADPH + H+ <=> 3-Hydroxyglutaryl-[acp] methyl ester + NADP+ (R10116, EC 1.1.1.100). Catalysed by 3-oxoacyl-[acyl-carrier protein] reductase: HU739_008820, HU739_014260, HU739_015440, fabG (HU739_021385), HU739_023185.
Step 4: 3-Hydroxyglutaryl-[acp] methyl ester => Enoylglutaryl-[acp] methyl ester. 3-Hydroxyglutaryl-[acp] methyl ester <=> Enoylglutaryl-[acp] methyl ester + H2O (R10117, EC 4.2.1.59). Catalysed by 3-hydroxyacyl-[acyl-carrier-protein] dehydratase: fabZ (HU739_011955).
Step 5: Enoylglutaryl-[acp] methyl ester => Glutaryl-[acp] methyl ester. Enoylglutaryl-[acp] methyl ester + NADPH + H+ <=> Glutaryl-[acp] methyl ester + NADP+ (R10118, EC 1.3.1.10). Catalysed by enoyl-[acyl-carrier protein] reductase I: HU739_006780.
Step 6: Glutaryl-[acp] methyl ester => 3-Ketopimeloyl-[acp] methyl ester. Glutaryl-[acp] methyl ester + Malonyl-[acyl-carrier protein] <=> 3-Ketopimeloyl-[acp] methyl ester + CO2 + Acyl-carrier protein (R10119, EC 2.3.1.179, 2.3.1.41). Catalysed by 3-oxoacyl-[acyl-carrier-protein] synthase I: HU739_015430, fabB; 3-oxoacyl-[acyl-carrier-protein] synthase II: HU739_015445, fabF.
Step 7: 3-Ketopimeloyl-[acp] methyl ester => 3-Hydroxypimeloyl-[acp] methyl ester. 3-Ketopimeloyl-[acp] methyl ester + NADPH + H+ <=> 3-Hydroxypimeloyl-[acp] methyl ester + NADP+ (R10120, EC 1.1.1.100). Catalysed by 3-oxoacyl-[acyl-carrier protein] reductase: HU739_008820, HU739_014260, HU739_015440, fabG, HU739_023185.
Step 8: 3-Hydroxypimeloyl-[acp] methyl ester => Enoylpimeloyl-[acp] methyl ester. 3-Hydroxypimeloyl-[acp] methyl ester <=> Enoylpimeloyl-[acp] methyl ester + H2O (R10121, EC 4.2.1.59). Catalysed by 3-hydroxyacyl-[acyl-carrier-protein] dehydratase: fabZ.
Step 9: Enoylpimeloyl-[acp] methyl ester => Pimeloyl-[acyl-carrier protein] methyl ester. Enoylpimeloyl-[acp] methyl ester + NADPH + H+ <=> Pimeloyl-[acyl-carrier protein] methyl ester + NADP+ (R10122, EC 1.3.1.10). Catalysed by enoyl-[acyl-carrier protein] reductase I: HU739_006780.
Step 10: Pimeloyl-[acyl-carrier protein] methyl ester => Pimeloyl-[acyl-carrier protein]. Pimeloyl-[acyl-carrier protein] methyl ester + H2O <=> Pimeloyl-[acyl-carrier protein] + Methanol (R09725, EC 3.1.1.85). Catalysed by pimeloyl-[acyl-carrier protein] methyl ester esterase: HU739_026630.

## Biotin biosynthesis, pimeloyl-ACP/CoA => biotin (module M00123, complete in this genome)
Step 1: Pimeloyl-[acyl-carrier protein] => 8-Amino-7-oxononanoate. Pimeloyl-[acyl-carrier protein] + L-Alanine <=> 8-Amino-7-oxononanoate + Acyl-carrier protein + CO2 (R10124, EC 2.3.1.47). Catalysed by 8-amino-7-oxononanoate synthase: bioF (HU739_026635).
Step 2: New starting compound: Pimeloyl-CoA => 8-Amino-7-oxononanoate. Pimeloyl-CoA + L-Alanine <=> 8-Amino-7-oxononanoate + CoA + CO2 (R03210, EC 2.3.1.47). Catalysed by 8-amino-7-oxononanoate synthase: bioF.
Step 3: 8-Amino-7-oxononanoate => 7,8-Diaminononanoate. S-Adenosyl-L-methionine + 8-Amino-7-oxononanoate <=> S-Adenosyl-4-methylthio-2-oxobutanoate + 7,8-Diaminononanoate (R03231, EC 2.6.1.62). Catalysed by adenosylmethionine---8-amino-7-oxononanoate aminotransferase: HU739_019775.
Step 4: 7,8-Diaminononanoate => Dethiobiotin. ATP + 7,8-Diaminononanoate + CO2 <=> ADP + Orthophosphate + Dethiobiotin (R03182, EC 6.3.3.3). Catalysed by dethiobiotin synthetase: bioD (HU739_026620).
Step 5: Dethiobiotin => Biotin. Dethiobiotin + Sulfur donor + 2 S-Adenosyl-L-methionine + 2 e- + 2 H+ <=> Biotin + 2 L-Methionine + 2 5'-Deoxyadenosine (R01078, EC 2.8.1.6). Catalysed by biotin synthase: bioB (HU739_026640).

## Further reactions
  8-Amino-7-(carboxyamino)nonanoate => Dethiobiotin. 8-Amino-7-(carboxyamino)nonanoate + ATP <=> Dethiobiotin + ADP + Orthophosphate (R12934, EC 6.3.3.3). Catalysed by dethiobiotin synthetase: bioD.
  Biotin => Biotinyl-5'-AMP. ATP + Biotin <=> Diphosphate + Biotinyl-5'-AMP (R01074, EC 6.3.4.15). Catalysed by BirA family transcriptional regulator, biotin operon repressor / biotin---[acetyl-CoA-carboxylase] ligase: birA (HU739_026205).
  Biotinyl-5'-AMP => Holo-[carboxylase]. Biotinyl-5'-AMP + Apo-[carboxylase] <=> AMP + Holo-[carboxylase] (R05145, EC 6.3.4.15). Catalysed by BirA family transcriptional regulator, biotin operon repressor / biotin---[acetyl-CoA-carboxylase] ligase: birA.

## Modules complete in this genome
  Biotin biosynthesis, pimeloyl-ACP/CoA => biotin (M00123)
  Pimeloyl-ACP biosynthesis, BioC-BioH pathway, malonyl-ACP => pimeloyl-ACP (M00572)
